EMBL GEMs Belnapia moabensis DSM 16746: Purine and Pyrimidine Biosynthesis
Organism: Belnapia moabensis DSM 16746
20 reactions and 23 genes.
The model file names no subsystems; reactions are grouped by the subsystem or pathway that their identifiers have in BiGG, VMH, KEGG or MetaCyc, so a group may be only a fragment of its pathway.

1. Adenylosuccinate synthase, EC 6.3.4.4
   L-Aspartate + GTP + IMP -> N6-(1,2-Dicarboxyethyl)-AMP + GDP + 2 H+ + Phosphate  (cytosol)
   Genes: WP_043337408.1

2. Adenylsuccinate lyase, EC 4.3.2.2
   N6-(1,2-Dicarboxyethyl)-AMP <-> AMP + Fumarate  (cytosol)
   Genes: WP_043338930.1

3. Adenylosuccinate lyase, EC 4.3.2.2
   (S)-2-[5-Amino-1-(5-phospho-D-ribosyl)imidazole-4-carboxamido]succinate <-> 5-Amino-1-(5-Phospho-D-ribosyl)imidazole-4-carboxamide + Fumarate  (cytosol)
   Genes: WP_043338930.1

4. Phosphoribosylaminoimidazolecarboxamide formyltransferase, EC 2.1.2.3
   10-Formyltetrahydrofolate + 5-Amino-1-(5-Phospho-D-ribosyl)imidazole-4-carboxamide <-> 5-Formamido-1-(5-phospho-D-ribosyl)imidazole-4-carboxamide + 5,6,7,8-Tetrahydrofolate  (cytosol)
   Genes: WP_043342196.1

5. IMP cyclohydrolase, EC 3.5.4.10
   H2O + IMP <-> 5-Formamido-1-(5-phospho-D-ribosyl)imidazole-4-carboxamide  (cytosol)
   Genes: WP_043342196.1

6. Phosphoribosylglycinamide formyltransferase, EC 2.1.2.2
   10-Formyltetrahydrofolate + N1-(5-Phospho-D-ribosyl)glycinamide <-> N2-Formyl-N1-(5-phospho-D-ribosyl)glycinamide + H+ + 5,6,7,8-Tetrahydrofolate  (cytosol)
   Genes: WP_052389046.1

7. Phosphoribosylformylglycinamidine synthase, EC 6.3.5.3
   ATP + N2-Formyl-N1-(5-phospho-D-ribosyl)glycinamide + L-Glutamine + H2O -> ADP + 2-(Formamido)-N1-(5-phospho-D-ribosyl)acetamidine + L-Glutamate + H+ + Phosphate  (cytosol)
   Genes: WP_043337246.1 or WP_084112362.1 or (WP_043337246.1 and WP_084112362.1)

8. Phosphoribosylaminoimidazole synthase, EC 6.3.3.1
   ATP + 2-(Formamido)-N1-(5-phospho-D-ribosyl)acetamidine -> ADP + 5-amino-1-(5-phospho-D-ribosyl)imidazole + 2 H+ + Phosphate  (cytosol)
   Genes: WP_043338618.1

9. Aspartate carbamoyltransferase, EC 2.1.3.2
   L-Aspartate + Carbamoyl phosphate -> N-Carbamoyl-L-aspartate + H+ + Phosphate  (cytosol)
   Genes: WP_043334992.1

10. Dihydroorotase, EC 3.5.2.3
   (S)-Dihydroorotate + H2O <-> N-Carbamoyl-L-aspartate + H+  (cytosol)
   Genes: WP_043335156.1 or WP_043343016.1

11. CTP synthase (glutamine), EC 6.3.4.2
   ATP + L-Glutamine + H2O + UTP -> ADP + CTP + L-Glutamate + 2 H+ + Phosphate  (cytosol)
   Genes: WP_043340763.1

12. Dihydoorotic acid dehydrogenase (quinone8)
   (S)-Dihydroorotate + Ubiquinone-8 -> Orotate + Ubiquinol-8  (cytosol)

13. Orotate phosphoribosyltransferase, EC 2.4.2.10
   Orotidine 5'-phosphate + Diphosphate <-> Orotate + 5-Phospho-alpha-D-ribose 1-diphosphate  (cytosol)
   Genes: WP_043335013.1

14. Glutamine phosphoribosyldiphosphate amidotransferase, EC 2.4.2.14
   L-Glutamine + H2O + 5-Phospho-alpha-D-ribose 1-diphosphate -> L-Glutamate + Diphosphate + 5-Phospho-beta-D-ribosylamine  (cytosol)
   Genes: WP_043334461.1 or WP_043337099.1

15. Phosphoribosylglycinamide synthase, EC 6.3.4.13
   ATP + Glycine + 5-Phospho-beta-D-ribosylamine <-> ADP + N1-(5-Phospho-D-ribosyl)glycinamide + H+ + Phosphate  (cytosol)
   Genes: WP_043334377.1 or WP_043338618.1 or WP_084112313.1

16. IMP dehydrogenase, EC 1.1.1.205
   H2O + IMP + NAD+ -> H+ + NADH + Xanthosine 5'-phosphate  (cytosol)
   Genes: WP_043334348.1 or WP_043339504.1 or WP_052389389.1

17. GMP synthase, EC 6.3.5.2
   ATP + Ammonium + Xanthosine 5'-phosphate -> AMP + GMP + 2 H+ + Diphosphate  (cytosol)
   Genes: WP_043334356.1

18. GMP synthase, EC 6.3.5.2
   ATP + L-Glutamine + H2O + Xanthosine 5'-phosphate -> AMP + L-Glutamate + GMP + 2 H+ + Diphosphate  (cytosol)
   Genes: WP_043334356.1

19. Orotidine-5'-phosphate decarboxylase, EC 4.1.1.23
   H+ + Orotidine 5'-phosphate -> CO2 + UMP  (cytosol)
   Genes: WP_043337082.1

20. Phosphoribosylaminoimidazolesuccinocarboxamide synthase, EC 6.3.2.6
   5-amino-1-(5-phospho-D-ribosyl)imidazole-4-carboxylate + L-Aspartate + ATP -> (S)-2-[5-Amino-1-(5-phospho-D-ribosyl)imidazole-4-carboxamido]succinate + ADP + H+ + Phosphate  (cytosol)
   Genes: WP_043335010.1 or WP_043337239.1

Genes: WP_043338930.1, WP_043337408.1, WP_043342196.1, WP_043334992.1, WP_043340763.1, WP_043335156.1, WP_043343016.1, WP_052389046.1, WP_043334461.1, WP_043337099.1, WP_043334356.1, WP_043334348.1, WP_043339504.1, WP_052389389.1, WP_043337082.1, WP_043335013.1, WP_043334377.1, WP_043338618.1, WP_084112313.1, WP_043335010.1, WP_043337239.1, WP_043337246.1, WP_084112362.1